Transport, Outer Membrane in Colwellia agarivorans QM50
Subsystem of EMBL GEMs Colwellia agarivorans QM50, a genome-scale metabolic model of Colwellia agarivorans QM50. It holds 22 reactions and 15 genes.
The model file names no subsystems; reactions are grouped by the subsystem or pathway that their identifiers have in BiGG, VMH, KEGG or MetaCyc, so a group may be only a fragment of its pathway.

1. 3-methylbutanoic acid transport via diffusion (extracellular to periplasm) (3MBtex)
   3-Methylbutanoic acid [extracellular space] ⇌ 3-Methylbutanoic acid [periplasm]
   Genes: WP_077338761.1

2. 4-hydroxybenzaldehyde transport via diffusion (extracellular to periplasm) (4HBALDtex)
   4-Hydroxybenzaldehyde [extracellular space] ⇌ 4-Hydroxybenzaldehyde [periplasm]
   Genes: WP_077338761.1

3. Arsenate transporter (extracellular to periplasm) (ASO4tex)
   Arsenate [extracellular space] ⇌ Arsenate [periplasm]
   Genes: WP_077338761.1

4. Butanol transport via diffusion (extracellular to periplasm) (BTOHtex)
   Butanol [extracellular space] ⇌ Butanol [periplasm]
   Genes: WP_077338761.1

5. Benzaldehyde transport via diffusion (Extra-organism to periplasm) (BZALtex)
   Benzaldehyde [periplasm] ⇌ Benzaldehyde [extracellular space]
   Genes: WP_077338761.1

6. Chloramphenicol transport via TolC system (CMtpp)
   Chloramphenicol [periplasm] + H+ [periplasm] → H+ [cytosol] + Chloramphenicol [extracellular space]
   Genes: WP_077339947.1 and WP_077339949.1 and WP_077341496.1

7. Doxorubicin transport via TolC system (DOXRBCNtpp)
   Doxorubicin [periplasm] + H+ [periplasm] → H+ [cytosol] + Doxorubicin [extracellular space]
   Genes: WP_077339947.1 and WP_077339949.1 and WP_077341496.1

8. Fe-enterobactin transport via ton system (extracellular) (FEENTERtonex)
   Fe-enterobactin [extracellular space] + H+ [periplasm] → H+ [cytosol] + Fe-enterobactin [periplasm]
   Genes: (WP_077339038.1 and WP_077340601.1 and WP_077340603.1) or (WP_077338079.1 and WP_077340156.1 and WP_077340601.1 and WP_077340603.1) or (WP_077338079.1 and WP_077340467.1 and WP_077340601.1 and WP_077340603.1) or (WP_077339038.1 and WP_077339233.1 and WP_077340601.1 and WP_077340603.1) or (WP_077339038.1 and WP_077340467.1 and WP_077340601.1 and WP_077340603.1) or (WP_077339233.1 and WP_077340601.1 and WP_077340603.1 and WP_077340748.1)

9. Fusidic acid transport via TolC system (FUSAtpp)
   Fusidic acid [periplasm] + H+ [periplasm] → H+ [cytosol] + Fusidic acid [extracellular space]
   Genes: WP_077339947.1 and WP_077339949.1 and WP_077341496.1

10. Guanine transport via diffusion (extracellular to periplasm) (GUAtex)
   Guanine [extracellular space] ⇌ Guanine [periplasm]
   Genes: WP_077338761.1

11. 4-hydroxyphenylacetate transport via diffusion (extracellular to periplasm) (HPAtex)
   4-Hydroxyphenylacetate [extracellular space] ⇌ 4-Hydroxyphenylacetate [periplasm]
   Genes: WP_077341709.1

12. KDO(2)-lipid IV A transport via vector (periplasm to extracellular) (K2L4Atex)
   KDO(2)-lipid IV(A) [periplasm] → KDO(2)-lipid IV(A) [extracellular space]

13. Minocycline transport via TolC system (MINCYCtpp)
   H+ [periplasm] + Minocycline [periplasm] → H+ [cytosol] + Minocycline [extracellular space]
   Genes: WP_077339947.1 and WP_077339949.1 and WP_077341496.1

14. Oxalate:Formate antiporter (extracellular to periplasm) (OXFOtex)
   Oxalate [extracellular space] ⇌ Oxalate [periplasm]
   Genes: WP_077338761.1

15. Salmochelin S4 Fe III transport via ton system extracellular (SALCHS4FEtonex)
   H+ [periplasm] + Salmochelin-S4-Fe-III [extracellular space] → H+ [cytosol] + Salmochelin-S4-Fe-III [periplasm]
   Genes: (WP_077338042.1 and WP_077339038.1 and WP_077340601.1 and WP_077340603.1) or (WP_077338079.1 and WP_077340156.1 and WP_077340601.1 and WP_077340603.1) or (WP_077338079.1 and WP_077340467.1 and WP_077340601.1 and WP_077340603.1) or (WP_077338461.1 and WP_077339038.1 and WP_077340601.1 and WP_077340603.1) or (WP_077339038.1 and WP_077339233.1 and WP_077340601.1 and WP_077340603.1) or (WP_077339038.1 and WP_077340467.1 and WP_077340601.1 and WP_077340603.1) or (WP_077339233.1 and WP_077340601.1 and WP_077340603.1 and WP_077340748.1) or (WP_077340467.1 and WP_077340601.1 and WP_077340603.1 and WP_077340748.1)

16. Toluene  outer membrane porin transport (TOLtex)
   Toluene [extracellular space] ⇌ Toluene [periplasm]
   Genes: WP_077338761.1

17. Tetracycline transport via TolC system (TTRCYCtpp)
   H+ [periplasm] + Tetracycline [periplasm] → H+ [cytosol] + Tetracycline [extracellular space]
   Genes: WP_077339947.1 and WP_077339949.1 and WP_077341496.1

18. Uridine transport via diffusion (extracellular to periplasm) (URItex)
   Uridine [extracellular space] ⇌ Uridine [periplasm]

19. Novobiocin transport via diffusion (extracellular to periplasm) (NOVBCNtex)
   Novobiocin [extracellular space] ⇌ Novobiocin [periplasm]
   Genes: none (spontaneous)

20. Novobiocin transport via TolC system (NOVBCNtpp)
   H+ [periplasm] + Novobiocin [periplasm] → H+ [cytosol] + Novobiocin [extracellular space]
   Genes: WP_077339947.1 and WP_077339949.1 and WP_077341496.1

21. Rifampin transport via diffusion (extracellular to periplasm) (RFAMPtex)
   Rifampin [extracellular space] ⇌ Rifampin [periplasm]
   Genes: none (spontaneous)

22. Rifampin transport via TolC system (RFAMPtpp)
   H+ [periplasm] + Rifampin [periplasm] → H+ [cytosol] + Rifampin [extracellular space]
   Genes: WP_077339947.1 and WP_077339949.1 and WP_077341496.1

Genes: WP_077338761.1, WP_077339947.1, WP_077339949.1, WP_077341496.1, WP_077339038.1, WP_077340601.1, WP_077340603.1, WP_077338079.1, WP_077340156.1, WP_077340467.1, WP_077339233.1, WP_077340748.1, WP_077341709.1, WP_077338042.1, WP_077338461.1